Threonine and Lysine Metabolism in Thiolapillus brandeum Hiromi 1
Subsystem of EMBL GEMs Thiolapillus brandeum Hiromi 1, a genome-scale metabolic model of Thiolapillus brandeum Hiromi 1. It holds 12 reactions and 12 genes.
The model file names no subsystems; reactions are grouped by the subsystem or pathway that their identifiers have in BiGG, VMH, KEGG or MetaCyc, so a group may be only a fragment of its pathway.

reaction | equation | compartment | EC | gene rule | PMID
ASAD: Aspartate-semialdehyde dehydrogenase | L-Aspartate 4-semialdehyde + Nicotinamide adenine dinucleotide phosphate + Phosphate <-> 4-Phospho-L-aspartate + H+ + Nicotinamide adenine dinucleotide phosphate - reduced | cytosol | 1.2.1.11 | WP_041066786.1 | -
ASPK: Aspartate kinase | L-Aspartate + ATP <-> 4-Phospho-L-aspartate + ADP | cytosol | 2.7.2.4 | WP_041070878.1 | -
ATHRDHr: L-allo-threonine dehydrogenase | L-Allo-threonine + Nicotinamide adenine dinucleotide phosphate <-> L-2-Amino-3-oxobutanoate + H+ + Nicotinamide adenine dinucleotide phosphate - reduced | cytosol | 1.1.1.381 | - | -
DHDPS: Dihydrodipicolinate synthase | L-Aspartate 4-semialdehyde + Pyruvate -> 2,3-Dihydrodipicolinate + H+ + 2 H2O | cytosol | - | WP_041068311.1 | -
DHDPRy: Dihydrodipicolinate reductase (NADPH) | 2,3-Dihydrodipicolinate + H+ + Nicotinamide adenine dinucleotide phosphate - reduced -> Nicotinamide adenine dinucleotide phosphate + 2,3,4,5-Tetrahydrodipicolinate | cytosol | 1.3.1.26 | WP_041067235.1 | -
THDPS: Tetrahydrodipicolinate succinylase | H2O + Succinyl-CoA + 2,3,4,5-Tetrahydrodipicolinate -> Coenzyme A + N-Succinyl-2-L-amino-6-oxoheptanedioate | cytosol | 2.3.1.117 | WP_041065616.1 or WP_041067516.1 | -
SDPTA: Succinyldiaminopimelate transaminase | 2-Oxoglutarate + N-Succinyl-LL-2,6-diaminoheptanedioate <-> L-Glutamate + N-Succinyl-2-L-amino-6-oxoheptanedioate | cytosol | 2.6.1.17 | WP_041067513.1 | -
HSK: Homoserine kinase | ATP + L-Homoserine -> ADP + H+ + O-Phospho-L-homoserine | cytosol | 2.7.1.39 | WP_041069333.1 | -
THRS: Threonine synthase | H2O + O-Phospho-L-homoserine -> Phosphate + L-Threonine | cytosol | 4.2.3.1 | WP_041070733.1 | -
SDPDS: Succinyl-diaminopimelate desuccinylase | H2O + N-Succinyl-LL-2,6-diaminoheptanedioate -> LL-2,6-Diaminoheptanedioate + Succinate | cytosol | 3.5.1.18 | WP_041067519.1 | -
DAPE: Diaminopimelate epimerase | LL-2,6-Diaminoheptanedioate <-> Meso-2,6-Diaminoheptanedioate | cytosol | 5.1.1.7 | WP_041064842.1 | -
DAPDC: Diaminopimelate decarboxylase | Meso-2,6-Diaminoheptanedioate + H+ -> CO2 + L-Lysine | cytosol | 4.1.1.20 | WP_041064848.1 | -